Glycosylphosphatidylinositol-anchor biosynthesis in Tsukamurella paurometabola DSM 20162

Class: Glycolipid biosynthesis. Proteins placed by automatic annotation (unreviewed entries).

Other members. Genes: Tpau_3984 (D5UN60)
